# Phytohormone action > signalling peptides > NCRP (non-cysteine-rich-peptide) category > DVL/ROT-peptide activity

Organism: Avicennia marina
Source: MapMan bin assignment (PLAZA 5.0)

Phytohormone action > signalling peptides > NCRP (non-cysteine-rich-peptide) category > DVL/ROT-peptide activity > DVL/RTFL-precursor polypeptide (1):
MSTRG.21203

Identifier: 11.10.1.6
Parent bin: Phytohormone action > signalling peptides > NCRP (non-cysteine-rich-peptide) category
Child terms with annotated genes: Phytohormone action > signalling peptides > NCRP (non-cysteine-rich-peptide) category > DVL/ROT-peptide activity > DVL/RTFL-precursor polypeptide (1)
